Organism: Microcella alkaliphila. Proteins placed by automatic annotation (unreviewed entries).

Sub-pathway: 5-aminolevulinate from L-glutamyl-tRNA(Glu)
Step 1 of 2: glutamyl-tRNA reductase (EC 1.2.1.70). Genes: hemA (EV140_1611, A0A4Q7TJ52)
  (S)-4-amino-5-oxopentanoate + tRNA(Glu) + NADP(+) = L-glutamyl-tRNA(Glu) + NADPH + H(+) [RHEA:12344]
Step 2 of 2: glutamate-1-semialdehyde 2,1-aminomutase (EC 5.4.3.8). Genes: hemL (EV140_1604, A0A4Q7TH86)
  (S)-4-amino-5-oxopentanoate = 5-aminolevulinate [RHEA:14265]

Sub-pathway: coproporphyrinogen-III from 5-aminolevulinate
Step 1 of 4: porphobilinogen synthase (EC 4.2.1.24). Genes: EV140_1605 (A0A4Q7TGP5)
  2 5-aminolevulinate = porphobilinogen + 2 H2O + H(+) [RHEA:24064]
Step 3 of 4: uroporphyrinogen-III synthase (EC 4.2.1.75). Genes: EV140_1595 (A0A4Q7TGN6)
  hydroxymethylbilane = uroporphyrinogen III + H2O [RHEA:18965]
Step 4 of 4: uroporphyrinogen decarboxylase (EC 4.1.1.37). Genes: hemE (EV140_1610, A0A4V2FN08)
  uroporphyrinogen III + 4 H(+) = coproporphyrinogen III + 4 CO2 [RHEA:19865]

Pathway: protoporphyrin-IX biosynthesis (porphyrin-containing compound metabolism) in Microcella alkaliphila.
